A KEGG organism pathway
Organism: Natronomonas moolapensis (Prokaryotes > Archaea > Methanobacteriota > Natronomonas)
Projected from a reference pathway through KEGG orthologs, so not all of it need apply to this organism.

Genes
  secD (Nmlp_1864): protein-export membrane protein SecD [K03072]
  secF (Nmlp_1865): protein-export membrane protein SecF [K03074]
  secY (Nmlp_1584): protein translocase subunit SecY [K03076]
  ftsY (Nmlp_1443): signal recognition particle receptor FtsY [K03110]
  srp54 (Nmlp_3225): signal recognition particle 54K protein [K03106; EC 3.6.5.4]
  tatA1 (Nmlp_1994): Sec-independent protein translocase subunit TatA [K03116]
  tatA2 (Nmlp_1995): Sec-independent protein translocase subunit TatA [K03116]
  tatC2 (Nmlp_1323): Sec-independent protein translocase subunit TatC [K03118]
  tatC1 (Nmlp_1324): Sec-independent protein translocase subunit TatC [K03118]

This pathway is Bacterial secretion system - Natronomonas moolapensis.
KEGG pathway nmo03070
Class: Environmental Information Processing > Membrane transport
